Organism: Musa acuminata
Source: MapMan bin assignment (PLAZA 5.0)

Phase (15):
Ma02_g05260, Ma02_g08060, Ma02_g19710, Ma03_g17510, Ma04_g14390, Ma05_g03420, Ma06_g18080, Ma06_g30070, Ma07_g28220, Ma08_g05120, Ma08_g29310, Ma09_g00810, Ma09_g07410, Ma10_g11990, Ma11_g04670

Phase (14):
Ma01_g13030, Ma02_g23270, Ma03_g11240, Ma03_g11290, Ma03_g16830, Ma03_g16840, Ma03_g30360, Ma04_g03820, Ma04_g06540, Ma04_g11170, Ma08_g03020, Ma09_g10250, Ma09_g21430, Ma11_g14010

MapMan bin: Carbohydrate metabolism > oxidative pentose phosphate pathway
Identifier: 3.9
Parent bin: Carbohydrate metabolism
Child terms with annotated genes: Carbohydrate metabolism > oxidative pentose phosphate pathway > oxidative phase (15); Carbohydrate metabolism > oxidative pentose phosphate pathway > non-oxidative phase (14)
